Tetrahydrofolate interconversion in Amphritea atlantica

Class: One-carbon metabolism. Proteins placed by automatic annotation (unreviewed entries).

Member: glycine hydroxymethyltransferase (EC 2.1.2.1). Genes: glyA (SAMN03080615_00194, A0A1H9CVT5), glyA (SAMN03080615_00245, A0A1H9CZ15), glyA (SAMN03080615_01068, A0A1H9ETJ0)
  (6R)-5,10-methylene-5,6,7,8-tetrahydrofolate + glycine + H2O = (6S)-5,6,7,8-tetrahydrofolate + L-serine [RHEA:15481]
Member: formate--tetrahydrofolate ligase (EC 6.3.4.3). Genes: fhs (SAMN03080615_00835, A0A1H9EF04)
  (6S)-5,6,7,8-tetrahydrofolate + formate + ATP = (6R)-10-formyltetrahydrofolate + ADP + phosphate [RHEA:20221]
Member: methylenetetrahydrofolate dehydrogenase (NADP(+)) (EC 1.5.1.5); methenyltetrahydrofolate cyclohydrolase (EC 3.5.4.9). Genes: folD (SAMN03080615_00569, A0A1H9DIT1), folD (SAMN03080615_02795, A0A1H9J093)
  (6R)-5,10-methylene-5,6,7,8-tetrahydrofolate + NADP(+) = (6R)-5,10-methenyltetrahydrofolate + NADPH [RHEA:22812]
  (6R)-5,10-methenyltetrahydrofolate + H2O = (6R)-10-formyltetrahydrofolate + H(+) [RHEA:23700]
Member: methenyltetrahydrofolate cyclohydrolase (EC 3.5.4.9); methylenetetrahydrofolate dehydrogenase (NADP(+)) (EC 1.5.1.5). Genes: folD (SAMN03080615_02509, A0A1H9IE43)
  (6R)-5,10-methenyltetrahydrofolate + H2O = (6R)-10-formyltetrahydrofolate + H(+) [RHEA:23700]
  (6R)-5,10-methylene-5,6,7,8-tetrahydrofolate + NADP(+) = (6R)-5,10-methenyltetrahydrofolate + NADPH [RHEA:22812]
Other members. Genes: SAMN03080615_02632 (A0A1H9ILQ0)
